Glycine, serine and threonine metabolism - Maniola jurtina (meadow brown)
KEGG pathway mju00260
Organism: Maniola jurtina (meadow brown) (Eukaryotes > Animals > Insects > Lepidoptera)
Genes are placed on KEGG's reference pathway by orthology. The organism may not use every step.
Class: Metabolism > Amino acid metabolism

Serine biosynthesis, glycerate-3P => serine (module M00020, complete in this genome):
1) 3-Phospho-D-glycerate <=> 3-Phosphonooxypyruvate. 3-Phospho-D-glycerate + NAD+ <=> 3-Phosphonooxypyruvate + NADH + H+ (R01513, EC 1.1.1.95). Catalysed by D-3-phosphoglycerate dehydrogenase / 2-oxoglutarate reductase: 123880030.
2) 3-Phosphonooxypyruvate <=> O-Phospho-L-serine. O-Phospho-L-serine + 2-Oxoglutarate <=> 3-Phosphonooxypyruvate + L-Glutamate (R04173, EC 2.6.1.52). Catalysed by phosphoserine aminotransferase: Psat1 (123867890), 123867891.
3) O-Phospho-L-serine => L-Serine. O-Phospho-L-serine + H2O <=> L-Serine + Orthophosphate (R00582, EC 3.1.3.3). Catalysed by phosphoserine phosphatase: aay (123872295).

Glycine cleavage system (module M00621, complete in this genome):
1) Glycine + Lipoylprotein <=> [Protein]-S8-aminomethyldihydrolipoyllysine + CO2 (R03425, EC 1.4.4.2). Catalysed by glycine cleavage system P protein (glycine dehydrogenase): 123867229.
2) [Protein]-S8-aminomethyldihydrolipoyllysine + Tetrahydrofolate <=> Dihydrolipoylprotein + 5,10-Methylenetetrahydrofolate + Ammonia (R04125, EC 2.1.2.10). Catalysed by glycine cleavage system T protein (aminomethyltransferase): 123876624.
3) Dihydrolipoylprotein => Lipoylprotein. Dihydrolipoylprotein + NAD+ <=> Lipoylprotein + NADH + H+ (R03815, EC 1.8.1.4). Catalysed by dihydrolipoyl dehydrogenase: DLDH (123867031).
4) From the substrate of step 2: Glycine + Tetrahydrofolate => Ammonia + 5,10-Methylenetetrahydrofolate. Glycine + Tetrahydrofolate + NAD+ <=> 5,10-Methylenetetrahydrofolate + Ammonia + CO2 + NADH + H+ (R01221, EC 1.4.1.27). Catalysed by glycine cleavage system P protein (glycine dehydrogenase): 123867229; dihydrolipoyl dehydrogenase: DLDH; glycine cleavage system T protein (aminomethyltransferase): 123876624; glycine cleavage system H protein: 123868161, 123880005.

Cysteine biosynthesis, homocysteine + serine => cysteine (module M00338, complete in this genome):
1) L-Serine + L-Homocysteine => L-Cystathionine. L-Serine + L-Homocysteine <=> L-Cystathionine + H2O (R01290, EC 4.2.1.22). Catalysed by cystathionine beta-synthase: 123874890, 123874891.
2) L-Cystathionine <=> L-Cysteine. L-Cystathionine + H2O <=> L-Cysteine + Ammonia + 2-Oxobutanoate (R01001, EC 4.4.1.1). Catalysed by cystathionine gamma-lyase: Cth (123877269).

Further reactions:
Glycine <=> L-Serine. 5,10-Methylenetetrahydrofolate + Glycine + H2O <=> Tetrahydrofolate + L-Serine (R00945, EC 2.1.2.1). Catalysed by glycine hydroxymethyltransferase: Shmt (123871986).
L-Serine => Pyruvate. L-Serine <=> Pyruvate + Ammonia (R00220, EC 4.3.1.19). Catalysed by threonine dehydratase: 123875205, 123875206, 123875207, 123875208.
Sarcosine => Glycine. Sarcosine + Tetrahydrofolate + Electron-transferring flavoprotein <=> Glycine + 5,10-Methylenetetrahydrofolate + Reduced electron-transferring flavoprotein (R00611, EC 1.5.8.3). Catalysed by sarcosine dehydrogenase: Sardh (123864905).
Betaine aldehyde => Betaine. Betaine aldehyde + NAD+ + H2O <=> Betaine + NADH + 2 H+ (R02565, EC 1.2.1.8). Catalysed by aldehyde dehydrogenase family 7 member A1: Aldh7A1 (123880942).
Betaine aldehyde => Betaine. Betaine aldehyde + NADP+ + H2O <=> Betaine + NADPH + 2 H+ (R02566, EC 1.2.1.8). Catalysed by aldehyde dehydrogenase family 7 member A1: Aldh7A1.
L-Threonine <=> Glycine. L-Threonine <=> Glycine + Acetaldehyde (R00751, EC 4.1.2.48). Catalysed by threonine aldolase: 123871964.
Glycine => Glyoxylate. Glycine + H2O + Oxygen <=> Glyoxylate + Ammonia + Hydrogen peroxide (R00366, EC 1.4.3.3). Catalysed by D-amino-acid oxidase: Daao2 (123874549).
Glycine <=> Sarcosine. S-Adenosyl-L-methionine + Glycine <=> S-Adenosyl-L-homocysteine + Sarcosine (R00367, EC 2.1.1.20). Catalysed by glycine N-methyltransferase: 123866497.
Glycine <=> L-2-Amino-3-oxobutanoic acid. Acetyl-CoA + Glycine <=> CoA + L-2-Amino-3-oxobutanoic acid (R00371, EC 2.3.1.29). Catalysed by glycine C-acetyltransferase: Gcat (123875597).
Glycine <=> Glyoxylate. Glycine + 2-Oxoglutarate <=> Glyoxylate + L-Glutamate (R00372, EC 2.6.1.44). Catalysed by alanine-glyoxylate transaminase / (R)-3-amino-2-methylpropionate-pyruvate transaminase: 123868509; alanine-glyoxylate transaminase / serine-glyoxylate transaminase / serine-pyruvate transaminase: 123872454, 123872455.
Glycine => 5-Aminolevulinate. Succinyl-CoA + Glycine <=> 5-Aminolevulinate + CoA + CO2 (R00830, EC 2.3.1.37). Catalysed by 5-aminolevulinate synthase: Alas (123867653).
Glycine <=> L-Allothreonine. L-Allothreonine <=> Glycine + Acetaldehyde (R06171, EC 4.1.2.48). Catalysed by threonine aldolase: 123871964.
L-Threonine => 2-Oxobutanoate. L-Threonine <=> 2-Oxobutanoate + Ammonia (R00996, EC 4.3.1.19). Catalysed by threonine dehydratase: 123875205, 123875206, 123875207, 123875208.
L-Threonine => L-2-Amino-3-oxobutanoic acid. L-Threonine + NAD+ <=> L-2-Amino-3-oxobutanoic acid + NADH + H+ (R01465, EC 1.1.1.103). Catalysed by threonine 3-dehydrogenase: Tdh (123868226).
L-Serine <=> Hydroxypyruvate. L-Serine + Pyruvate <=> Hydroxypyruvate + L-Alanine (R00585, EC 2.6.1.51). Catalysed by alanine-glyoxylate transaminase / serine-glyoxylate transaminase / serine-pyruvate transaminase: 123872454, 123872455.
L-Serine <=> Glycine. L-Serine + Glyoxylate <=> Hydroxypyruvate + Glycine (R00588, EC 2.6.1.45). Catalysed by alanine-glyoxylate transaminase / serine-glyoxylate transaminase / serine-pyruvate transaminase: 123872454, 123872455.
L-Serine => L-Cysteine. L-Serine + Hydrogen sulfide <=> L-Cysteine + H2O (R00891, EC 4.2.1.22). Catalysed by cystathionine beta-synthase: 123874890, 123874891.
D-Glycerate <=> Hydroxypyruvate. D-Glycerate + NAD+ <=> Hydroxypyruvate + NADH + H+ (R01388, EC 1.1.1.81). Catalysed by glyoxylate/hydroxypyruvate reductase: 123873665.
D-Glycerate <=> Hydroxypyruvate. D-Glycerate + NADP+ <=> Hydroxypyruvate + NADPH + H+ (R01392, EC 1.1.1.79, 1.1.1.81). Catalysed by glyoxylate/hydroxypyruvate reductase: 123873665.
D-Glycerate => 2-Phospho-D-glycerate. D-Glycerate + ATP <=> 2-Phospho-D-glycerate + ADP (R08572, EC 2.7.1.165). Catalysed by glycerate 2-kinase: 123877644.
2-Phospho-D-glycerate <=> 3-Phospho-D-glycerate (R01518, EC 5.4.2.11). Catalysed by 2,3-bisphosphoglycerate-dependent phosphoglycerate mutase: Pglym (123871306).

Modules complete in this genome:
Serine biosynthesis, glycerate-3P => serine (M00020)
Cysteine biosynthesis, homocysteine + serine => cysteine (M00338)
Glycine cleavage system (M00621)
